# Lysosome - Colius striatus (speckled mousebird)
KEGG pathway csti04142
Organism: Colius striatus (speckled mousebird) (Eukaryotes > Animals > Birds > other Telluraves)
Derived from the reference map by orthology, which does not show that the pathway is active here.
Class: Cellular Processes > Transport and catabolism

Genes:
* CLTA (104557148): clathrin light chain A [K04644]
* CLTB (104564004): LOW QUALITY PROTEIN: clathrin light chain B [K04645]
* 104555375: LOW QUALITY PROTEIN: clathrin heavy chain 1-like [K04646]
* CLTC (104556973): clathrin heavy chain 1 isoform X1 [K04646]
* AP2A2 (104554955): AP-2 complex subunit alpha-2 [K11824]
* AP2B1 (104556376): AP-1 complex subunit beta-1 isoform X1 [K11825]
* AP2M1 (104551569): AP-2 complex subunit mu [K11826]
* AP3D1 (104559080): LOW QUALITY PROTEIN: AP-3 complex subunit delta-1 [K12396]
* AP3B1 (104555794): AP-3 complex subunit beta-1-like [K12397]
* AP3B2 (104556407): LOW QUALITY PROTEIN: AP-3 complex subunit beta-2-like [K12397]
* AP3M1 (104562118): LOW QUALITY PROTEIN: AP-3 complex subunit mu-1 [K12398]
* AP3M2 (104562189): AP-3 complex subunit mu-2 [K12398]
* AP3S1 (104551333): AP-3 complex subunit sigma-1 [K12399]
* BLOC1S4 (104549699): biogenesis of lysosome-related organelles complex 1 subunit 4 [K08366]
* BLOC1S5 (104558894): biogenesis of lysosome-related organelles complex 1 subunit 5-like [K20187]
* BLOC1S6 (104551748): biogenesis of lysosome-related organelles complex 1 subunit 6 [K20188]
* DTNBP1 (104560621): dysbindin [K20189]
* DTNBP1 (104561000): dysbindin-like [K20189]
* SNAP29 (104554727): synaptosomal-associated protein 29 [K08509]
* STX17 (104550552): syntaxin-17 [K08491]
* SUMF1 (104553655): sulfatase-modifying factor 1 [K13444; EC 1.8.3.7]
* CLN8 (104554686): LOW QUALITY PROTEIN: protein CLN8 [K12360]
* CLN6 (104560728): ceroid-lipofuscinosis neuronal protein 6 [K12359]
* LYSET (104552673): transmembrane protein 251 [K26747]
* GNPTAB (104558924): N-acetylglucosamine-1-phosphotransferase subunits alpha/beta [K08239; EC 2.7.8.17]
* GNPTG (104550819): N-acetylglucosamine-1-phosphotransferase subunit gamma [K10087]
* NAGPA (104554561): N-acetylglucosamine-1-phosphodiester alpha-N-acetylglucosaminidase [K01125; EC 3.1.4.45]
* IGF2R (104554218): cation-independent mannose-6-phosphate receptor [K06564]
* M6PR (104553182): cation-dependent mannose-6-phosphate receptor [K10089]
* SORT1 (104554472): LOW QUALITY PROTEIN: sortilin [K12388]
* SCARB2 (104550652): lysosome membrane protein 2 [K12384]
* AP1G1 (104557613): AP-1 complex subunit gamma-1 isoform X1 [K12391]
* AP1M1 (104557500): AP-1 complex subunit mu-1 [K12393]
* AP1S2 (104561271): AP-1 complex subunit sigma-2 isoform X1 [K12394]
* AP1S3 (104552887): AP-1 complex subunit sigma-3 [K12395]
* AP4E1 (104549938): AP-4 complex subunit epsilon-1 [K12400]
* AP4B1 (104557368): LOW QUALITY PROTEIN: AP-4 complex subunit beta-1 [K12401]
* AP4S1 (104551191): AP-4 complex subunit sigma-1 [K12403]
* GGA3 (104555343): ADP-ribosylation factor-binding protein GGA3 [K12404]
* GGA1 (104555808): ADP-ribosylation factor-binding protein GGA1 [K12404]
* GGA2 (104559626): ADP-ribosylation factor-binding protein GGA2 [K12404]
* AP5M1 (104555500): LOW QUALITY PROTEIN: AP-5 complex subunit mu-1 [K19023]
* AP5Z1 (104549445): AP-5 complex subunit zeta-1 [K19025]
* SPG11 (104563186): LOW QUALITY PROTEIN: spatacsin [K19026]
* ZFYVE26 (104561294): zinc finger FYVE domain-containing protein 26 [K19027]
* CLN5 (104550427): ceroid-lipofuscinosis neuronal protein 5 [K12390]
* VPS29 (104560970): vacuolar protein sorting-associated protein 29 [K18467]
* VPS35 (104550302): vacuolar protein sorting-associated protein 35 [K18468]
* VPS26A (104551413): vacuolar protein sorting-associated protein 26A [K18466]
* VPS26B (104561207): vacuolar protein sorting-associated protein 26B [K18466]
* RAB7A (104556288): ras-related protein Rab-7a isoform X1 [K07897; EC 3.6.5.2]
* ATP6V1A (104551888): V-type proton ATPase catalytic subunit A [K02145; EC 7.1.2.2]
* ATP6V1B2 (104561552): V-type proton ATPase subunit B, brain isoform [K02147]
* ATP6V1C2 (104562134): V-type proton ATPase subunit C 2 [K02148]
* ATP6V1D (104550985): V-type proton ATPase subunit D [K02149]
* ATP6V1E1 (104551567): LOW QUALITY PROTEIN: V-type proton ATPase subunit E 1 [K02150]
* ATP6V1G3 (104556986): V-type proton ATPase subunit G 3 [K02152]
* ATP6V1G1 (104563772): V-type proton ATPase subunit G 1 [K02152]
* ATP6V1H (104557290): V-type proton ATPase subunit H [K02144]
* ATP6V0A2 (104549679): V-type proton ATPase 116 kDa subunit a isoform 2-like [K02154]
* ATP6V0A4 (104555143): V-type proton ATPase 116 kDa subunit a isoform 4 [K02154]
* ATP6V0A1 (104559826): LOW QUALITY PROTEIN: V-type proton ATPase 116 kDa subunit a isoform 1 [K02154]
* ATP6V0B (104551135): V-type proton ATPase 21 kDa proteolipid subunit [K03661]
* 104558609: V-type proton ATPase 16 kDa proteolipid subunit-like [K02155]
* ATP6V0D2 (104551131): V-type proton ATPase subunit d 2 [K02146]
* ATP6V0D1 (104563644): V-type proton ATPase subunit d 1 [K02146]
* ATP6V0E1 (104554828): V-type proton ATPase subunit e 1 [K02153]
* 104557775: V-type proton ATPase subunit S1-like [K03662]
* DMXL1 (104549851): dmX-like protein 1 [K24155]
* DMXL2 (104558406): dmX-like protein 2 [K24155]
* ROGDI (104553135): protein rogdi homolog [K24628]
* NCOA7 (104556511): LOW QUALITY PROTEIN: nuclear receptor coactivator 7-like [K25442]
* LAMP2 (104550790): lysosome-associated membrane glycoprotein 2 [K06528]
* LAMP1 (104559190): lysosome-associated membrane glycoprotein 1 [K06528]
* LAMP3 (104557493): lysosome-associated membrane glycoprotein 3-like [K06562]
* LAMP5 (104549512): lysosome-associated membrane glycoprotein 5 [K28774]
* VAMP7 (104551250): vesicle-associated membrane protein 7 isoform X1 [K08515]
* 104551417: ADP-ribosylation factor-like protein 8A isoform X1 [K07955]
* ARL8B (104551498): ADP-ribosylation factor-like protein 8B [K07955]
* ARL8A (104556114): ADP-ribosylation factor-like protein 8A [K07955]
* VPS11 (104549592): vacuolar protein sorting-associated protein 11 homolog [K20179]
* VPS18 (104550832): vacuolar protein sorting-associated protein 18 homolog [K20181]
* VPS33A (104554905): vacuolar protein sorting-associated protein 33A [K20182]
* VPS39 (104558313): vam6/Vps39-like protein [K20183]
* VPS41 (104549133): vacuolar protein sorting-associated protein 41 homolog [K20184]
* KXD1 (104558865): LOW QUALITY PROTEIN: kxDL motif-containing protein 1 [K20818]
* BORCS5 (104560058): loss of heterozygosity 12 chromosomal region 1 protein [K20819]
* BORCS8 (104558962): protein MEF2BNB [K20822]
* MTOR (104563287): serine/threonine-protein kinase mTOR [K07203; EC 2.7.11.1]
* RPTOR (104554959): LOW QUALITY PROTEIN: regulatory-associated protein of mTOR [K07204]
* DEPTOR (104559970): DEP domain-containing mTOR-interacting protein [K20402]
* MLST8 (104555902): target of rapamycin complex subunit LST8 [K08266]
* TELO2 (104556825): telomere length regulation protein TEL2 homolog [K11137]
* 104552912: ras-related GTP-binding protein A [K16185]
* RRAGC (104551155): ras-related GTP-binding protein C [K16186]
* RRAGD (104562312): ras-related GTP-binding protein D [K16186]
* LAMTOR2 (104555441): ragulator complex protein LAMTOR2 isoform X1 [K20398]
* LAMTOR3 (104555788): ragulator complex protein LAMTOR3 [K04370]
* MEAK7 (104549476): TLD domain-containing protein 1 [K27947]
* MITF (104552975): microphthalmia-associated transcription factor isoform X1 [K09455]
* TFEB (104558915): transcription factor EB isoform X1 [K15590]
* SLC38A9 (104557252): LOW QUALITY PROTEIN: putative sodium-coupled neutral amino acid transporter 9 [K14995]
* GPR155 (104557819): integral membrane protein GPR155 [K28455]
* TLR7 (104550442): toll-like receptor 7 [K05404]
* TLR3 (104558787): toll-like receptor 3 [K05401]
* LITAF (104561387): lipopolysaccharide-induced tumor necrosis factor-alpha factor [K19363]
* FIG4 (104559719): polyphosphoinositide phosphatase [K22913; EC 3.1.3.-]
* PIKFYVE (104552683): 1-phosphatidylinositol 3-phosphate 5-kinase [K00921; EC 2.7.1.150]
* ENTPD4 (104558847): ectonucleoside triphosphate diphosphohydrolase 4 isoform X1 [K12305; EC 3.6.1.6]
* HGSNAT (104556678): heparan-alpha-glucosaminide N-acetyltransferase [K10532; EC 2.3.1.78]
* MCOLN2 (104559274): mucolipin-2 [K04993]
* MCOLN3 (104554990): mucolipin-3 [K04994]
* LAPTM4A (104551391): lysosomal-associated transmembrane protein 4A [K12387]
* LAPTM4B (104555126): lysosomal-associated transmembrane protein 4B [K12387]
* LAPTM5 (104560245): lysosomal-associated transmembrane protein 5 [K12387]
* SLC11A1 (104554301): natural resistance-associated macrophage protein 1 [K12347]
* SLC11A2 (104563806): natural resistance-associated macrophage protein 2 [K21398]
* MFSD8 (104564112): major facilitator superfamily domain-containing protein 8 [K12307]
* CLCN7 (104560943): H(+)/Cl(-) exchange transporter 7 [K05016]
* OSTM1 (104551464): osteopetrosis-associated transmembrane protein 1 [K23863]
* TPCN1 (104554248): two pore calcium channel protein 1 [K16896]
* TPCN2 (104562590): two pore calcium channel protein 2 [K14077]
* TMEM175 (104563084): transmembrane protein 175 [K24915]
* NPC1 (104555502): Niemann-Pick C1 protein [K12385]
* NPC2 (104563451): epididymal secretory protein E1 [K13443]
* VPS13A (104560691): vacuolar protein sorting-associated protein 13A [K19525]
* OSBPL2 (104553057): oxysterol-binding protein-related protein 2 isoform X1 [K20174]
* OSBPL5 (104557518): LOW QUALITY PROTEIN: oxysterol-binding protein-related protein 5 [K20464]
* OSBPL3 (104554328): oxysterol-binding protein-related protein 3 [K20463]
* OSBPL6 (104556672): oxysterol-binding protein-related protein 6 isoform X1 [K20463]
* SLC2A6 (104561177): solute carrier family 2, facilitated glucose transporter member 6 [K08144]
* SLC29A1 (104555301): equilibrative nucleoside transporter 1 [K15014]
* SLC29A3 (104562867): equilibrative nucleoside transporter 3 [K15014]
* SLC36A4 (104549864): proton-coupled amino acid transporter 4 [K14209]
* 104558768: proton-coupled amino acid transporter 1-like [K14209]
* SLC15A4 (104556512): solute carrier family 15 member 4 [K14638]
* CTNS (104554413): cystinosin [K12386]
* SLC17A5 (104551329): sialin [K12301]
* ABCB9 (104560459): ATP-binding cassette sub-family B member 9 [K05656]
* CTSB (104557662): cathepsin B [K01363; EC 3.4.22.1]
* CTSC (104554318): dipeptidyl peptidase 1 [K01275; EC 3.4.14.1]
* CTSD (104561452): cathepsin D [K01379; EC 3.4.23.5]
* CTSE (104559510): cathepsin E [K01382; EC 3.4.23.34]
* 104563394: cathepsin E-A-like [K01382; EC 3.4.23.34]
* 104563314: mast cell protease 1A-like [K01319; EC 3.4.21.20]
* CTSL (104561517): cathepsin L1 [K01365; EC 3.4.22.15]
* CTSO (104561585): cathepsin O [K01374; EC 3.4.22.42]
* CTSS (104562030): cathepsin S [K01368; EC 3.4.22.27]
* CTSZ (104551545): cathepsin Z [K08568; EC 3.4.18.1]
* LGMN (104560424): legumain [K01369; EC 3.4.22.34]
* GLB1 (104563816): beta-galactosidase [K12309; EC 3.2.1.23]
* GAA (104554520): lysosomal alpha-glucosidase [K12316; EC 3.2.1.20]
* 104552444: LOW QUALITY PROTEIN: glucosylceramidase-like [K01201; EC 3.2.1.45]
* GBA1 (104561721): glucosylceramidase [K01201; EC 3.2.1.45]
* IDUA (104562518): alpha-L-iduronidase [K01217; EC 3.2.1.76]
* NAGA (104560837): LOW QUALITY PROTEIN: alpha-N-acetylgalactosaminidase [K01204; EC 3.2.1.49]
* GALC (104553566): galactocerebrosidase-like [K01202; EC 3.2.1.46]
* 104558092: galactocerebrosidase-like [K01202; EC 3.2.1.46]
* FUCA1 (104549408): tissue alpha-L-fucosidase [K01206; EC 3.2.1.51]
* FUCA2 (104555546): plasma alpha-L-fucosidase [K01206; EC 3.2.1.51]
* HEXA (104561264): beta-hexosaminidase subunit alpha [K12373; EC 3.2.1.52]
* HEXB (104563907): beta-hexosaminidase subunit beta [K12373; EC 3.2.1.52]
* MANBA (104560773): beta-mannosidase [K01192; EC 3.2.1.25]
* SPAM1 (104551942): hyaluronidase PH-20 [K01197; EC 3.2.1.35]
* HYAL2 (104557902): LOW QUALITY PROTEIN: hyaluronidase-2-like [K01197; EC 3.2.1.35]
* HYAL1 (104561388): LOW QUALITY PROTEIN: hyaluronidase-1-like [K01197; EC 3.2.1.35]
* 104562961: hyaluronidase-1-like [K01197; EC 3.2.1.35]
* ARSA (104552769): arylsulfatase A [K01134; EC 3.1.6.8]
* ARSB (104559974): arylsulfatase B [K01135; EC 3.1.6.12]
* ARSG (104555345): arylsulfatase G-like [K12381; EC 3.1.6.-]
* GALNS (104557832): N-acetylgalactosamine-6-sulfatase [K01132; EC 3.1.6.4]
* GNS (104555451): N-acetylglucosamine-6-sulfatase [K01137; EC 3.1.6.14]
* IDS (104549387): iduronate 2-sulfatase [K01136; EC 3.1.6.13]
* LIPA (104556912): putative lysosomal acid lipase/cholesteryl ester hydrolase [K01052; EC 3.1.1.13]
* 104562906: lysosomal acid lipase/cholesteryl ester hydrolase-like [K01052; EC 3.1.1.13]
* PLA2G15 (104549970): group XV phospholipase A2 [K06129; EC 3.1.1.5]
* DNASE2B (104553164): deoxyribonuclease-2-beta [K01158; EC 3.1.22.1]
* ACP2 (104555767): LOW QUALITY PROTEIN: lysosomal acid phosphatase-like [K14410; EC 3.1.3.2]
* ASAH1 (104561835): acid ceramidase [K12348; EC 3.5.1.23]
* AGA (104560010): N(4)-(beta-N-acetylglucosaminyl)-L-asparaginase [K01444; EC 3.5.1.26]
* PSAP (104560428): LOW QUALITY PROTEIN: prosaposin [K12382]
* 104560429: proactivator polypeptide-like [K12382]
* GM2A (104550704): ganglioside GM2 activator [K12383]
* PPT1 (104564097): palmitoyl-protein thioesterase 1 [K01074; EC 3.1.2.22]
* CTBS (104549526): di-N-acetylchitobiase [K12310; EC 3.2.1.-]
